Type V secretion system in Ponticoccus alexandrii C31

Genome GCF_016806125.1 (Alphaproteobacteria); 2 of 4 orthologous groups present.

- TamB, Autotransporter translocation and assembly protein TamB (COG2911): GQA70_RS14475 (WP_023851357.1, 1702 aa)
- EstA, Secreted esterase EstA, contains T5SS autotransporter beta-barrel domain (COG5571): GQA70_RS09380 (WP_156145546.1, 630 aa)
Not found in this genome: FhaC (COG2831), Hia (COG5295)
